699240.12 (emmamglass/PATHGENN): Drug metabolism - other enzymes
Organism: Candidatus Lachnocurva vaginae
9 reactions and 11 genes.
The model file names no subsystems; reactions are grouped by the subsystem or pathway that their identifiers have in BiGG, VMH, KEGG or MetaCyc, so a group may be only a fragment of its pathway.
Identifiers like psyt:DSAG12_03462 are KEGG genes, often of other species, which seem to stand in for this genome's matching genes.

1. 5-fluorouridine:phosphate alpha-D-ribosyltransferase, EC 2.4.2.3
   Ribose 1-phosphate + 5-FU -> 5-Fluorouridine + Phosphate  (cytosol)
   Genes: psyt:DSAG12_03462 or lua:D4A81_07655

2. ATP:5-fluorouridine 5'-phosphotransferase, EC 2.7.1.48
   ATP + 5-Fluorouridine <-> 5-Fluorouridine monophosphate + ADP + H+  (cytosol)
   Genes: csh:Closa_1962 or rim:ROI_28250

3. ATP:5-fluorodeoxyuridine 5'-phosphotransferase, EC 2.7.1.21
   Floxuridine + ATP <-> 5-Fluorodeoxyuridine monophosphate + ADP + H+  (cytosol)
   Genes: bfi:CIY_26470

4. 5'-deoxy-5-fluorocytidine aminohydrolase, EC 3.5.4.5
   5'-Deoxy-5-fluorocytidine + H2O + H+ <-> Doxifluridine + NH3  (cytosol)
   Genes: sagp:V193_04415 or capr:EQM14_12455

5. 6-Methylthiopurine 5'-Monophosphate Ribonucleotide:Diphosphate Phospho-D-Ribosyltransferase, EC 2.4.2.8
   6-Methylmercaptopurine + PRPP <-> 6-Methylthioinosine-5'-monophosphate + PPi + H+  (cytosol)
   Genes: bfi:CIY_05490

6. 6-Thioinosine 5'-Monophosphate:Diphosphate Phospho-D-Ribosyltransferase, EC 2.4.2.8
   Mercaptopurine + PRPP <-> 6-Thioinosine 5'-monophosphate + PPi + H+  (cytosol)
   Genes: bfi:CIY_05490

7. 6-thioinosine 5'-monophosphate:NAD+ oxidoreductase, EC 1.1.1.205
   6-Thioinosine 5'-monophosphate + H2O + NAD <-> 6-Thioxanthine 5'-monophosphate + NADH + H+  (cytosol)
   Genes: bfi:CIY_10250 or nia:A8C56_17420

8. 6-Thioxanthine 5'-Monophosphate:L-Glutamine Amido-Ligase (Amp-Forming), EC 6.3.5.2
   L-Glutamine + 6-Thioxanthine 5'-monophosphate + H2O + ATP <-> 6-Thioguanosine monophosphate + PPi + AMP + L-Glutamate + 3 H+  (cytosol)
   Genes: eel:EUBELI_01806

9. 6-Thioguanosine Monophosphate:Diphosphate Phospho-D-Ribosyltransferase, EC 2.4.2.8
   Thioguanine + PRPP <-> PPi + H+ + 6-Thioguanosine monophosphate  (cytosol)
   Genes: bfi:CIY_05490